Organism: Hallella multisaccharivorax DSM 17128. Proteins placed by automatic annotation (unreviewed entries).

Sub-pathway: 3-deoxy-D-manno-octulosonate from D-ribulose 5-phosphate
Step 2 of 3: 3-deoxy-8-phosphooctulonate synthase (EC 2.5.1.55). Genes: Premu_1979 (F8N761)
  D-arabinose 5-phosphate + phosphoenolpyruvate + H2O = 3-deoxy-alpha-D-manno-2-octulosonate-8-phosphate + phosphate [RHEA:14053]

Pathway: 3-deoxy-D-manno-octulosonate biosynthesis (carbohydrate biosynthesis) in Hallella multisaccharivorax DSM 17128.
